Tyrosine metabolism - Neopusillimonas aromaticivorans
KEGG pathway narm00350
Organism: Neopusillimonas aromaticivorans (Prokaryotes > Bacteria > Betaproteobacteria > Neopusillimonas)
The steps and any description are KEGG's general ones. This genome's genes are matched to them by orthology.
Only part of this genome's gene assignments is listed here.
Class: Metabolism > Amino acid metabolism

Reactions
* 4-Maleylacetoacetate <=> 4-Fumarylacetoacetate (R03181, EC 5.2.1.2). Catalysed by maleylacetoacetate isomerase: maiA (N7E01_08160).
* 3-Fumarylpyruvate => Pyruvate + Fumarate. 3-Fumarylpyruvate + H2O <=> Fumarate + Pyruvate (R01085, EC 3.7.1.20). Catalysed by fumarylpyruvate hydrolase: N7E01_08165.
